Thiamine metabolism in unclassified Clostridiales 5 (metagenomic species pangenome msp_0850)
Subsystem of Gut microbiome atlas model msp_0850, a genome-scale metabolic model of unclassified Clostridiales 5 (metagenomic species pangenome msp_0850). It holds 9 reactions.
The model file names no subsystems; reactions are grouped by the subsystem or pathway that their identifiers have in BiGG, VMH, KEGG or MetaCyc, so a group may be only a fragment of its pathway.

reaction | equation | compartment | EC | gene rule | PMID
rxn03909: 1-Deoxy-D-xylulose-5-phosphate pyruvate-lyase (carboxylating) | Pyruvate + H+ + Glyceraldehyde3-phosphate -> CO2 + 1-deoxy-D-xylulose5-phosphate | cytosol | 2.2.1.7 | - | -
rxn07292: L-cysteine:[ThiI] sulfurtransferase | L-Cysteine + C15811 <-> L-Alanine + C15812 | cytosol | 2.8.1.7 | - | -
rxn00440: ATP:thiamin pyrophosphotransferase | ATP + Thiamin -> AMP + TPP | cytosol | 2.7.6.2 | - | -
rxn01537: Thiamin hydrolase | H2O + Thiamin -> H+ + Toxopyrimidine + 4-Methyl-5--2-hydroxyethyl-thiazole | cytosol | 3.5.99.2 | - | -
rxn02484: ATP:4-amino-5-hydroxymethyl-2-methylpyrimidine 5-phosphotransferase | ATP + Toxopyrimidine -> ADP + 4-Amino-5-phosphomethyl-2-methylpyrimidine | cytosol | 2.7.1.49 | - | -
rxn03108: ATP:4-amino-2-methyl-5-phosphomethylpyrimidine phosphotransferase | ATP + 4-Amino-5-phosphomethyl-2-methylpyrimidine <-> ADP + 4-Amino-2-methyl-5-diphosphomethylpyrimidine | cytosol | 2.7.4.7 | - | -
rxn02305: 2-Methyl-4-amino-5-hydroxymethylpyrimidine-diphosphate:4-methyl-5- | H+ + 4-Methyl-5--2-phosphoethyl-thiazole + 4-Amino-2-methyl-5-diphosphomethylpyrimidine <-> PPi + Thiamine phosphate | cytosol | 2.5.1.3 | - | -
rxn01539: thiamin phosphatase, extracellular | H2O + Thiamine phosphate -> Phosphate + H+ + Thiamin | cytosol | 3.1.3.-, 3.1.3.2 | - | -
rxn03075: ATP:4-methyl-5-(2-hydroxyethyl)-thiazole 2-phosphotransferase | ATP + 4-Methyl-5--2-hydroxyethyl-thiazole -> ADP + 4-Methyl-5--2-phosphoethyl-thiazole | cytosol | 2.7.1.50 | - | -